Organism: Shewanella oneidensis MR-1
Source: SONE211586Cyc 22.5 (computationally predicted pathway/genome database)

Reactions in order:
1. all-trans-nonaprenyl diphosphate + 2-carboxy-1,4-naphthoquinol + H+ => demethylmenaquinol-9 + diphosphate + CO2 (EC 2.5.1.74)
   enzyme: 1,4-dihydroxy-2-naphthoate octaprenyltransferase, encoded by menA (SO_1910); located in inner membrane

Genes (1): menA

Pathway name: demethylmenaquinol-9 biosynthesis

Identifier: PWY-5851
Synonyms: demethylmenaquinone-9 biosynthesis
Pathway class: Demethylmenaquinol Biosynthesis
Linked pathways: 2-carboxy-1,4-naphthoquinol -> 1,4-dihydroxy-2-naphthoate biosynthesis
Evidence: computational
